1,4-dihydroxy-2-naphthoate biosynthesis in Photobacterium damselae subsp. damselae CIP 102761

Class: Quinol/quinone metabolism. Proteins placed by automatic annotation (unreviewed entries).

Sub-pathway: 1,4-dihydroxy-2-naphthoate from chorismate
Step 1 of 7: isochorismate synthase (EC 5.4.4.2). Genes: menF (VDA_001561, D0YVI1)
  chorismate = isochorismate [RHEA:18985]
Step 2 of 7: 2-succinyl-5-enolpyruvyl-6-hydroxy-3-cyclohexene-1-carboxylic-acid synthase (EC 2.2.1.9). Genes: menD (VDA_001562, D0YVI2)
  isochorismate + 2-oxoglutarate + H(+) = 5-enolpyruvoyl-6-hydroxy-2-succinyl-cyclohex-3-ene-1-carboxylate + CO2 [RHEA:25593]
Step 3 of 7: 2-succinyl-6-hydroxy-2,4-cyclohexadiene-1-carboxylate synthase (EC 4.2.99.20). Genes: menH (VDA_001563, D0YVI3)
  5-enolpyruvoyl-6-hydroxy-2-succinyl-cyclohex-3-ene-1-carboxylate = (1R,6R)-6-hydroxy-2-succinyl-cyclohexa-2,4-diene-1-carboxylate + pyruvate [RHEA:25597]
Step 4 of 7: o-succinylbenzoate synthase (EC 4.2.1.113). Genes: menC (VDA_001564, D0YVI4)
  (1R,6R)-6-hydroxy-2-succinyl-cyclohexa-2,4-diene-1-carboxylate = 2-succinylbenzoate + H2O [RHEA:10196]
Step 6 of 7: 1,4-dihydroxy-2-naphthoyl-CoA synthase (EC 4.1.3.36). Genes: menB (VDA_002024, D0YVU3)
  2-succinylbenzoyl-CoA + H(+) = 1,4-dihydroxy-2-naphthoyl-CoA + H2O [RHEA:26562]
